Organism: Rhodohalobacter mucosus. Proteins placed by automatic annotation (unreviewed entries).

Sub-pathway: protoheme from protoporphyrin-IX
Step 1 of 1: protoporphyrin ferrochelatase (EC 4.98.1.1); coproporphyrin ferrochelatase (EC 4.99.1.9). Genes: hemH (DDZ15_00920, A0A316TXX8)
  heme b + 2 H(+) = protoporphyrin IX + Fe(2+) [RHEA:22584]
  Fe-coproporphyrin III + 2 H(+) = coproporphyrin III + Fe(2+) [RHEA:49572]

Not placed at a step:
Member: coproporphyrinogen III oxidase (coproporphyrin-forming) (EC 1.3.3.15). Genes: hemG (DDZ15_10570, A0A316TNS4)
  coproporphyrinogen III + 3 O2 = coproporphyrin III + 3 H2O2 [RHEA:43436]

Pathway: protoheme biosynthesis (porphyrin-containing compound metabolism) in Rhodohalobacter mucosus.
